Protein biosynthesis > organelle machinery > plastidial ribosome > large ribosomal subunit proteome > component psRPL17
Avicennia marina, MapMan bin assignment (PLAZA 5.0)

Identifier: 17.7.2.1.15
Parent bin: Protein biosynthesis > organelle machinery > plastidial ribosome > large ribosomal subunit proteome

Genes assigned to this bin (1):
- MSTRG.12720
